Cell cycle organisation > mitosis and meiosis > meiotic recombination > meiotic crossover > class II interference-insensitive crossover pathway > Holliday junction resolvase (SEND1)
Trochodendron aralioides, MapMan bin assignment (PLAZA 5.0)

Identifier: 13.3.5.5.2.4
Parent bin: Cell cycle organisation > mitosis and meiosis > meiotic recombination > meiotic crossover > class II interference-insensitive crossover pathway

Genes assigned to this bin (1):
- TAR629G0903
